MapMan bin: Multi-process regulation > YDA-MAPK signalling module > MAP2K kinase (MKK4/5)
Species: Oryza sativa Japonica Group
Database: MapMan bin assignment (MapMan store resource 541)
Identifier: 27.14.2
Parent bin: Multi-process regulation > YDA-MAPK signalling module

Genes assigned to this bin (2):
- LOC4330957 (mitogen-activated protein kinase kinase 5)
- LOC4340367 (mitogen-activated protein kinase kinase 5)
